Sulfur metabolism - Candidatus Blochmanniella vafra
KEGG pathway bva00920
Organism: Candidatus Blochmanniella vafra (Prokaryotes > Bacteria > Enterobacteria > Blochmanniella)
The steps and any description are KEGG's general ones. This genome's genes are matched to them by orthology.
Class: Metabolism > Energy metabolism

Sulfur is an essential element for life and the metabolism of organic sulfur compounds plays an important role in the global sulfur cycle. Sulfur occurs in various oxidation states ranging from +6 in sulfate to -2 in sulfide (H2S). Sulfate reduction can occur in both an energy consuming assimilatory pathway and an energy producing dissimilatory pathway. The assimilatory pathway, which is found in a wide range of organisms, produces reduced sulfur compounds for the biosynthesis of S-containing amino acids and does not lead to direct excretion of sulfide. In the dissimilatory pathway, which is restricted to obligatory anaerobic bacterial and archaeal lineages, sulfate (or sulfur) is the terminal electron acceptor of the respiratory chain producing large quantities of inorganic sulfide. Both pathways start from the activation of sulfate by reaction with ATP to form adenylyl sulfate (APS). In the assimilatory pathway APS is converted to 3'-phosphoadenylyl sulfate (PAPS) and then reduced to sulfite, and sulfite is further reduced to sulfide by the assimilatory sulfite reductase. In the dissimilatory pathway APS is directly reduced to sulfite, and sulfite is further reduced to sulfide by the dissimilatory sulfite reductase. The capacity for oxidation of sulfur is quite widespread among bacteria and archaea, comprising phototrophs and chemolithoautotrophs. The SOX (sulfur-oxidation) system is a well-known sulfur oxidation pathway and is found in both photosynthetic and non-photosynthetic sulfur-oxidizing bacteria. Green sulfur bacteria and purple sulfur bacteria carry out anoxygenic photosynthesis with reduced sulfur compounds such as sulfide and elemental sulfur, as well as thiosulfate (in some species with the SOX system), as the electron donor for photoautotrophic growth. In some chemolithoautotrophic sulfur oxidizers (such as Thiobacillus denitrificans), it has been suggested that dissimilatory sulfur reduction enzymes operate in the reverse direction, forming a sulfur oxidation pathway from sulfite to APS and then to sulfate.

Assimilatory sulfate reduction, sulfate => H2S (module M00176, complete in this genome):
1) Sulfate <=> Adenylyl sulfate. ATP + Sulfate <=> Diphosphate + Adenylyl sulfate (R00529, EC 2.7.7.4). Catalysed by sulfate adenylyltransferase subunit 1: cysN (BVAF_164); sulfate adenylyltransferase subunit 2: cysD (BVAF_163).
2) Adenylyl sulfate => 3'-Phosphoadenylyl sulfate. ATP + Adenylyl sulfate <=> ADP + 3'-Phosphoadenylyl sulfate (R00509, EC 2.7.1.25). Catalysed by adenylylsulfate kinase: cysC (BVAF_165).
3) 3'-Phosphoadenylyl sulfate => Sulfite. Thioredoxin + 3'-Phosphoadenylyl sulfate <=> Thioredoxin disulfide + Sulfite + Adenosine 3',5'-bisphosphate (R02021, EC 1.8.4.8). Catalysed by phosphoadenosine phosphosulfate reductase: cysH (BVAF_161).
4) Sulfite <=> Hydrogen sulfide. Hydrogen sulfide + 3 NADP+ + 3 H2O <=> Sulfite + 3 NADPH + 3 H+ (R00858, EC 1.8.1.2). Catalysed by sulfite reductase (NADPH) flavoprotein alpha-component: cysJ (BVAF_159); sulfite reductase (NADPH) hemoprotein beta-component: cysI (BVAF_160).

Cysteine biosynthesis, serine => cysteine (module M00021, complete in this genome):
1) L-Serine => O-Acetyl-L-serine. L-Serine + Acetyl-CoA <=> O-Acetyl-L-serine + CoA (R00586, EC 2.3.1.30). Catalysed by serine O-acetyltransferase: cysE (BVAF_606).
2) O-Acetyl-L-serine + Hydrogen sulfide => L-Cysteine. O-Acetyl-L-serine + Hydrogen sulfide <=> L-Cysteine + Acetate (R00897, EC 2.5.1.47). Catalysed by cysteine synthase: cysK (BVAF_508).

Further reactions:
3'-Phosphoadenylyl sulfate => Adenylyl sulfate. 3'-Phosphoadenylyl sulfate + H2O <=> Adenylyl sulfate + Orthophosphate (R00508, EC 3.1.3.7). Catalysed by 3'(2'), 5'-bisphosphate nucleotidase: cysQ (BVAF_088).
O-Succinyl-L-homoserine + Hydrogen sulfide => Succinate + L-Homocysteine. O-Succinyl-L-homoserine + Hydrogen sulfide <=> L-Homocysteine + Succinate (R01288, EC 2.5.1.48). Catalysed by cystathionine gamma-synthase: metB (BVAF_601).
L-Homoserine => O-Succinyl-L-homoserine. Succinyl-CoA + L-Homoserine <=> CoA + O-Succinyl-L-homoserine (R01777, EC 2.3.1.46). Catalysed by homoserine O-succinyltransferase/O-acetyltransferase: metA (BVAF_630).

Other genes on the map:
cysP (BVAF_514): thiosulfate-binding protein [K02048]
cysU (BVAF_513): Sulfate transport system permease protein cysT [K02046]
cysW (BVAF_512): sulfate transport system permease protein cysW [K02047]
cysA (BVAF_511): sulfate/thiosulfate import ATP-binding protein cysA [K02045; EC 7.3.2.3]

Modules complete in this genome:
Cysteine biosynthesis, serine => cysteine (M00021)
Assimilatory sulfate reduction, sulfate => H2S (M00176)
